# Renin-angiotensin system - Sarcophilus harrisii (Tasmanian devil)
KEGG pathway shr04614
Organism: Sarcophilus harrisii (Tasmanian devil) (Eukaryotes > Animals > Mammals > other Metatheria)
Projected from a reference pathway through KEGG orthologs, so not all of it need apply to this organism.
Class: Organismal Systems > Endocrine system

The renin-angiotensin system (RAS) is a peptidergic system with endocrine characteristics regarding to the regulation of the blood pressure and hydro-electrolytic balance. In the classical RAS, the enzyme renin cleaves its substrate angiotensinogen (Agt) forming the decapeptide angiotensin I that is in turn cleaved by angiotensin-converting enzyme (ACE) to produce the angiotensin II (Ang II), a key player of this system. Ang II activates its AT1 receptor (AT1R), the principal receptor that mediates the majority of the known actions of Ang II in the kidney, including vasoconstriction, renal sodium (Na+) reabsorption, and aldosterone secretion, increasing blood pressure and contributing to the development of hypertension. In addition to (ACE)/Ang II/AT1R and AT2R axis, other signaling pathways in the RAS, such as ACE2/angiotensin-(1-7)/Mas and Ang IV/IRAP, and other active peptide of the RAS, with physiological relevance as Ang III, Ang A and alamandine, are now widely recognized.

Interactions and regulation (reference wiring, genes placed by orthology)
- Key: -> activation, -| inhibition, => induced expression, =| repressed expression, --- binding, -+- dissociation, ..> indirect effect, -/- lost interaction, ... state change.
- Angiotensin (1-7) -> MAS1
- Alamandine -> 100919548 [MRGPRD]
- REN -> ATP6AP2
- Angiotensin II -> AGTR2; AGTR1
- Angiotensin A -> AGTR2; AGTR1
- Angiotensin IV -> LNPEP
- Angiotensin III -> AGTR2; AGTR1

Genes
- AGT (100932795): angiotensinogen isoform X2 [K09821]
- REN (100935150): renin isoform X1 [K01380; EC 3.4.23.15]
- 100932537: angiotensin-converting enzyme isoform X2 [K01283; EC 3.4.15.1]
- 100932800: angiotensin-converting enzyme-like protein Ace3 [K01283; EC 3.4.15.1]
- 100916327: chymase isoform X2 [K01329; EC 3.4.21.39]
- 100918953: chymase isoform X6 [K01329; EC 3.4.21.39]
- 100922955: chymase isoform X1 [K01329; EC 3.4.21.39]
- 105749239: chymase [K01329; EC 3.4.21.39]
- 111718797: chymase-like [K01329; EC 3.4.21.39]
- ENPEP (100933858): glutamyl aminopeptidase [K11141; EC 3.4.11.7]
- ANPEP (100924074): aminopeptidase N [K11140; EC 3.4.11.2]
- PREP (100933927): prolyl endopeptidase isoform X1 [K01322; EC 3.4.21.26]
- ACE2 (100917420): LOW QUALITY PROTEIN: angiotensin-converting enzyme 2 [K09708; EC 3.4.17.23]
- 100915300: lysosomal protective protein-like [K13289; EC 3.4.16.5]
- CTSA (100933780): lysosomal protective protein [K13289; EC 3.4.16.5]
- CPA3 (100928548): mast cell carboxypeptidase A [K08780; EC 3.4.17.1]
- MME (100920293): neprilysin [K01389; EC 3.4.24.11]
- THOP1 (100924623): thimet oligopeptidase [K01392; EC 3.4.24.15]
- NLN (100923397): neurolysin, mitochondrial isoform X1 [K01393; EC 3.4.24.16]
- PRCP (100925337): lysosomal Pro-X carboxypeptidase [K01285; EC 3.4.16.2]
- MAS1 (100929847): proto-oncogene Mas [K04303]
- 100919548: mas-related G-protein coupled receptor member D [K08392]
- AGTR1 (100927259): type-1 angiotensin II receptor [K04166]
- AGTR2 (100921903): type-2 angiotensin II receptor [K04167]
- LNPEP (100925233): leucyl-cystinyl aminopeptidase [K01257; EC 3.4.11.3]
- ATP6AP2 (100935292): renin receptor [K19514]
